MapMan bin: Chromatin organisation > nucleosome remodeling > SWI/SNF chromatin remodeling complexes > MINU-associated complex > SMARCB component *(BSH)
Species: Solanum tuberosum
Database: MapMan bin assignment (Mercator4 v7, UniTato)
Identifier: 11.4.1.4.3
Parent bin: Chromatin organisation > nucleosome remodeling > SWI/SNF chromatin remodeling complexes > MINU-associated complex

Genes assigned to this bin (3):
- Soltu.DM.11G010620
- Soltu.DM.11G010640
- Soltu.DM.11G010650
